orange1.1g042353m.g targets (part 1 of 2)
Citrus sinensis, PlantRegMap

Method: promoter scan with the factor's binding motif, no further support

Genes with the motif in their promoter (1721):
orange1.1g000046m.g, orange1.1g000053m.g, orange1.1g000103m.g, orange1.1g000179m.g, orange1.1g000194m.g, orange1.1g000195m.g, orange1.1g000210m.g, orange1.1g000241m.g, orange1.1g000272m.g, orange1.1g000380m.g, orange1.1g000475m.g, orange1.1g000507m.g, orange1.1g000540m.g, orange1.1g000565m.g, orange1.1g000645m.g, orange1.1g000657m.g, orange1.1g000686m.g, orange1.1g000692m.g, orange1.1g000758m.g, orange1.1g000789m.g, orange1.1g000830m.g, orange1.1g000856m.g, orange1.1g000858m.g, orange1.1g000866m.g, orange1.1g000906m.g,
orange1.1g000948m.g, orange1.1g001013m.g, orange1.1g001034m.g, orange1.1g001104m.g, orange1.1g001118m.g, orange1.1g001123m.g, orange1.1g001134m.g, orange1.1g001159m.g, orange1.1g001264m.g, orange1.1g001349m.g, orange1.1g001369m.g, orange1.1g001373m.g, orange1.1g001374m.g, orange1.1g001383m.g, orange1.1g001390m.g, orange1.1g001628m.g, orange1.1g001632m.g, orange1.1g001663m.g, orange1.1g001780m.g, orange1.1g001801m.g, orange1.1g001847m.g, orange1.1g001942m.g, orange1.1g002020m.g, orange1.1g002030m.g, orange1.1g002095m.g,
orange1.1g002204m.g, orange1.1g002213m.g, orange1.1g002232m.g, orange1.1g002259m.g, orange1.1g002265m.g, orange1.1g002278m.g, orange1.1g002378m.g, orange1.1g002387m.g, orange1.1g002466m.g, orange1.1g002470m.g, orange1.1g002475m.g, orange1.1g002512m.g, orange1.1g002517m.g, orange1.1g002532m.g, orange1.1g002633m.g, orange1.1g002636m.g, orange1.1g002676m.g, orange1.1g002772m.g, orange1.1g002901m.g, orange1.1g002923m.g, orange1.1g002941m.g, orange1.1g002976m.g, orange1.1g003041m.g, orange1.1g003042m.g, orange1.1g003082m.g,
orange1.1g003088m.g, orange1.1g003100m.g, orange1.1g003119m.g, orange1.1g003146m.g, orange1.1g003206m.g, orange1.1g003220m.g, orange1.1g003266m.g, orange1.1g003272m.g, orange1.1g003277m.g, orange1.1g003295m.g, orange1.1g003317m.g, orange1.1g003355m.g, orange1.1g003415m.g, orange1.1g003442m.g, orange1.1g003457m.g, orange1.1g003517m.g, orange1.1g003600m.g, orange1.1g003612m.g, orange1.1g003622m.g, orange1.1g003674m.g, orange1.1g003700m.g, orange1.1g003721m.g, orange1.1g003749m.g, orange1.1g003759m.g, orange1.1g003847m.g,
orange1.1g003864m.g, orange1.1g004032m.g, orange1.1g004037m.g, orange1.1g004089m.g, orange1.1g004107m.g, orange1.1g004113m.g, orange1.1g004127m.g, orange1.1g004145m.g, orange1.1g004279m.g, orange1.1g004301m.g, orange1.1g004377m.g, orange1.1g004396m.g, orange1.1g004403m.g, orange1.1g004474m.g, orange1.1g004476m.g, orange1.1g004536m.g, orange1.1g004565m.g, orange1.1g004568m.g, orange1.1g004592m.g, orange1.1g004600m.g, orange1.1g004613m.g, orange1.1g004634m.g, orange1.1g004684m.g, orange1.1g004790m.g, orange1.1g004839m.g,
orange1.1g004849m.g, orange1.1g004862m.g, orange1.1g004877m.g, orange1.1g004938m.g, orange1.1g004992m.g, orange1.1g005084m.g, orange1.1g005092m.g, orange1.1g005122m.g, orange1.1g005209m.g, orange1.1g005226m.g, orange1.1g005247m.g, orange1.1g005274m.g, orange1.1g005318m.g, orange1.1g005325m.g, orange1.1g005386m.g, orange1.1g005443m.g, orange1.1g005460m.g, orange1.1g005467m.g, orange1.1g005504m.g, orange1.1g005700m.g, orange1.1g005706m.g, orange1.1g005716m.g, orange1.1g005730m.g, orange1.1g005749m.g, orange1.1g005793m.g,
orange1.1g005843m.g, orange1.1g005861m.g, orange1.1g005927m.g, orange1.1g005932m.g, orange1.1g005936m.g, orange1.1g005968m.g, orange1.1g005982m.g, orange1.1g005989m.g, orange1.1g005999m.g, orange1.1g006000m.g, orange1.1g006083m.g, orange1.1g006168m.g, orange1.1g006212m.g, orange1.1g006214m.g, orange1.1g006224m.g, orange1.1g006250m.g, orange1.1g006333m.g, orange1.1g006381m.g, orange1.1g006461m.g, orange1.1g006508m.g, orange1.1g006559m.g, orange1.1g006630m.g, orange1.1g006641m.g, orange1.1g006694m.g, orange1.1g006717m.g,
orange1.1g006744m.g, orange1.1g006788m.g, orange1.1g006789m.g, orange1.1g006793m.g, orange1.1g006806m.g, orange1.1g006853m.g, orange1.1g006875m.g, orange1.1g006891m.g, orange1.1g006927m.g, orange1.1g006969m.g, orange1.1g007014m.g, orange1.1g007149m.g, orange1.1g007155m.g, orange1.1g007192m.g, orange1.1g007208m.g, orange1.1g007248m.g, orange1.1g007266m.g, orange1.1g007273m.g, orange1.1g007317m.g, orange1.1g007321m.g, orange1.1g007383m.g, orange1.1g007411m.g, orange1.1g007451m.g, orange1.1g007507m.g, orange1.1g007518m.g,
orange1.1g007551m.g, orange1.1g007574m.g, orange1.1g007611m.g, orange1.1g007612m.g, orange1.1g007639m.g, orange1.1g007701m.g, orange1.1g007703m.g, orange1.1g007743m.g, orange1.1g007775m.g, orange1.1g007799m.g, orange1.1g007800m.g, orange1.1g007806m.g, orange1.1g007831m.g, orange1.1g007930m.g, orange1.1g007938m.g, orange1.1g007976m.g, orange1.1g007982m.g, orange1.1g008129m.g, orange1.1g008161m.g, orange1.1g008187m.g, orange1.1g008223m.g, orange1.1g008225m.g, orange1.1g008259m.g, orange1.1g008264m.g, orange1.1g008398m.g,
orange1.1g008401m.g, orange1.1g008407m.g, orange1.1g008466m.g, orange1.1g008468m.g, orange1.1g008521m.g, orange1.1g008526m.g, orange1.1g008532m.g, orange1.1g008595m.g, orange1.1g008599m.g, orange1.1g008621m.g, orange1.1g008631m.g, orange1.1g008637m.g, orange1.1g008668m.g, orange1.1g008728m.g, orange1.1g008789m.g, orange1.1g008791m.g, orange1.1g008827m.g, orange1.1g008832m.g, orange1.1g008842m.g, orange1.1g008849m.g, orange1.1g008882m.g, orange1.1g008916m.g, orange1.1g008942m.g, orange1.1g008975m.g, orange1.1g009041m.g,
orange1.1g009081m.g, orange1.1g009127m.g, orange1.1g009146m.g, orange1.1g009336m.g, orange1.1g009360m.g, orange1.1g009366m.g, orange1.1g009379m.g, orange1.1g009387m.g, orange1.1g009407m.g, orange1.1g009563m.g, orange1.1g009582m.g, orange1.1g009612m.g, orange1.1g009663m.g, orange1.1g009709m.g, orange1.1g009728m.g, orange1.1g009847m.g, orange1.1g009940m.g, orange1.1g010013m.g, orange1.1g010048m.g, orange1.1g010051m.g, orange1.1g010060m.g, orange1.1g010092m.g, orange1.1g010094m.g, orange1.1g010119m.g, orange1.1g010123m.g,
orange1.1g010127m.g, orange1.1g010193m.g, orange1.1g010224m.g, orange1.1g010315m.g, orange1.1g010345m.g, orange1.1g010349m.g, orange1.1g010403m.g, orange1.1g010423m.g, orange1.1g010456m.g, orange1.1g010472m.g, orange1.1g010483m.g, orange1.1g010574m.g, orange1.1g010589m.g, orange1.1g010624m.g, orange1.1g010625m.g, orange1.1g010639m.g, orange1.1g010640m.g, orange1.1g010653m.g, orange1.1g010693m.g, orange1.1g010814m.g, orange1.1g010906m.g, orange1.1g010974m.g, orange1.1g011012m.g, orange1.1g011093m.g, orange1.1g011112m.g,
orange1.1g011117m.g, orange1.1g011171m.g, orange1.1g011176m.g, orange1.1g011195m.g, orange1.1g011199m.g, orange1.1g011201m.g, orange1.1g011245m.g, orange1.1g011254m.g, orange1.1g011260m.g, orange1.1g011345m.g, orange1.1g011359m.g, orange1.1g011425m.g, orange1.1g011427m.g, orange1.1g011430m.g, orange1.1g011439m.g, orange1.1g011452m.g, orange1.1g011464m.g, orange1.1g011549m.g, orange1.1g011625m.g, orange1.1g011690m.g, orange1.1g011707m.g, orange1.1g011738m.g, orange1.1g011745m.g, orange1.1g011766m.g, orange1.1g011770m.g,
orange1.1g011805m.g, orange1.1g011821m.g, orange1.1g011833m.g, orange1.1g011932m.g, orange1.1g011991m.g, orange1.1g012038m.g, orange1.1g012088m.g, orange1.1g012095m.g, orange1.1g012200m.g, orange1.1g012239m.g, orange1.1g012251m.g, orange1.1g012307m.g, orange1.1g012363m.g, orange1.1g012400m.g, orange1.1g012430m.g, orange1.1g012486m.g, orange1.1g012489m.g, orange1.1g012511m.g, orange1.1g012540m.g, orange1.1g012558m.g, orange1.1g012579m.g, orange1.1g012603m.g, orange1.1g012618m.g, orange1.1g012629m.g, orange1.1g012641m.g,
orange1.1g012663m.g, orange1.1g012686m.g, orange1.1g012689m.g, orange1.1g012716m.g, orange1.1g012762m.g, orange1.1g012984m.g, orange1.1g013052m.g, orange1.1g013117m.g, orange1.1g013180m.g, orange1.1g013181m.g, orange1.1g013184m.g, orange1.1g013274m.g, orange1.1g013303m.g, orange1.1g013338m.g, orange1.1g013396m.g, orange1.1g013463m.g, orange1.1g013522m.g, orange1.1g013546m.g, orange1.1g013547m.g, orange1.1g013565m.g, orange1.1g013587m.g, orange1.1g013595m.g, orange1.1g013626m.g, orange1.1g013640m.g, orange1.1g013697m.g,
orange1.1g013717m.g, orange1.1g013727m.g, orange1.1g013752m.g, orange1.1g013784m.g, orange1.1g013803m.g, orange1.1g013813m.g, orange1.1g013820m.g, orange1.1g013841m.g, orange1.1g013905m.g, orange1.1g014022m.g, orange1.1g014044m.g, orange1.1g014053m.g, orange1.1g014066m.g, orange1.1g014092m.g, orange1.1g014093m.g, orange1.1g014104m.g, orange1.1g014195m.g, orange1.1g014247m.g, orange1.1g014276m.g, orange1.1g014318m.g, orange1.1g014330m.g, orange1.1g014353m.g, orange1.1g014412m.g, orange1.1g014471m.g, orange1.1g014477m.g,
orange1.1g014482m.g, orange1.1g014496m.g, orange1.1g014507m.g, orange1.1g014551m.g, orange1.1g014734m.g, orange1.1g014751m.g, orange1.1g014891m.g, orange1.1g014925m.g, orange1.1g014928m.g, orange1.1g014956m.g, orange1.1g014979m.g, orange1.1g014982m.g, orange1.1g015089m.g, orange1.1g015096m.g, orange1.1g015133m.g, orange1.1g015189m.g, orange1.1g015194m.g, orange1.1g015239m.g, orange1.1g015268m.g, orange1.1g015364m.g, orange1.1g015416m.g, orange1.1g015424m.g, orange1.1g015430m.g, orange1.1g015442m.g, orange1.1g015454m.g,
orange1.1g015492m.g, orange1.1g015500m.g, orange1.1g015513m.g, orange1.1g015516m.g, orange1.1g015560m.g, orange1.1g015627m.g, orange1.1g015646m.g, orange1.1g015673m.g, orange1.1g015735m.g, orange1.1g015748m.g, orange1.1g015777m.g, orange1.1g015849m.g, orange1.1g015883m.g, orange1.1g015891m.g, orange1.1g015955m.g, orange1.1g015985m.g, orange1.1g015994m.g, orange1.1g016003m.g, orange1.1g016069m.g, orange1.1g016076m.g, orange1.1g016078m.g, orange1.1g016098m.g, orange1.1g016106m.g, orange1.1g016108m.g, orange1.1g016149m.g,
orange1.1g016157m.g, orange1.1g016175m.g, orange1.1g016176m.g, orange1.1g016293m.g, orange1.1g016330m.g, orange1.1g016347m.g, orange1.1g016365m.g, orange1.1g016399m.g, orange1.1g016420m.g, orange1.1g016474m.g, orange1.1g016516m.g, orange1.1g016526m.g, orange1.1g016527m.g, orange1.1g016574m.g, orange1.1g016591m.g, orange1.1g016631m.g, orange1.1g016682m.g, orange1.1g016684m.g, orange1.1g016702m.g, orange1.1g016704m.g, orange1.1g016729m.g, orange1.1g016733m.g, orange1.1g016753m.g, orange1.1g016767m.g, orange1.1g016824m.g,
orange1.1g016857m.g, orange1.1g016862m.g, orange1.1g016893m.g, orange1.1g016967m.g, orange1.1g016976m.g, orange1.1g017119m.g, orange1.1g017153m.g, orange1.1g017171m.g, orange1.1g017185m.g, orange1.1g017225m.g, orange1.1g017235m.g, orange1.1g017236m.g, orange1.1g017237m.g, orange1.1g017249m.g, orange1.1g017299m.g, orange1.1g017316m.g, orange1.1g017448m.g, orange1.1g017474m.g, orange1.1g017586m.g, orange1.1g017608m.g, orange1.1g017664m.g, orange1.1g017665m.g, orange1.1g017689m.g, orange1.1g017696m.g, orange1.1g017733m.g,
orange1.1g017757m.g, orange1.1g017790m.g, orange1.1g017810m.g, orange1.1g017822m.g, orange1.1g017870m.g, orange1.1g017913m.g, orange1.1g017920m.g, orange1.1g017994m.g, orange1.1g018028m.g, orange1.1g018069m.g, orange1.1g018158m.g, orange1.1g018208m.g, orange1.1g018215m.g, orange1.1g018218m.g, orange1.1g018223m.g, orange1.1g018242m.g, orange1.1g018248m.g, orange1.1g018265m.g, orange1.1g018307m.g, orange1.1g018405m.g, orange1.1g018414m.g, orange1.1g018489m.g, orange1.1g018508m.g, orange1.1g018532m.g, orange1.1g018620m.g,
orange1.1g018623m.g, orange1.1g018628m.g, orange1.1g018657m.g, orange1.1g018689m.g, orange1.1g018691m.g, orange1.1g018747m.g, orange1.1g018749m.g, orange1.1g018782m.g, orange1.1g018821m.g, orange1.1g018835m.g, orange1.1g018845m.g, orange1.1g018851m.g, orange1.1g018992m.g, orange1.1g019063m.g, orange1.1g019163m.g, orange1.1g019250m.g, orange1.1g019254m.g, orange1.1g019258m.g, orange1.1g019390m.g, orange1.1g019412m.g, orange1.1g019533m.g, orange1.1g019623m.g, orange1.1g019645m.g, orange1.1g019677m.g, orange1.1g019681m.g,
orange1.1g019682m.g, orange1.1g019710m.g, orange1.1g019720m.g, orange1.1g019722m.g, orange1.1g019727m.g, orange1.1g019748m.g, orange1.1g019759m.g, orange1.1g019761m.g, orange1.1g019763m.g, orange1.1g019804m.g, orange1.1g019820m.g, orange1.1g019824m.g, orange1.1g019829m.g, orange1.1g019869m.g, orange1.1g019907m.g, orange1.1g019945m.g, orange1.1g020127m.g, orange1.1g020159m.g, orange1.1g020171m.g, orange1.1g020220m.g, orange1.1g020233m.g, orange1.1g020268m.g, orange1.1g020273m.g, orange1.1g020295m.g, orange1.1g020491m.g,
orange1.1g020687m.g, orange1.1g020690m.g, orange1.1g020735m.g, orange1.1g020799m.g, orange1.1g020801m.g, orange1.1g020914m.g, orange1.1g020949m.g, orange1.1g020960m.g, orange1.1g020962m.g, orange1.1g020964m.g, orange1.1g020974m.g, orange1.1g021088m.g, orange1.1g021121m.g, orange1.1g021234m.g, orange1.1g021320m.g, orange1.1g021381m.g, orange1.1g021388m.g, orange1.1g021425m.g, orange1.1g021444m.g, orange1.1g021520m.g, orange1.1g021533m.g, orange1.1g021546m.g, orange1.1g021632m.g, orange1.1g021636m.g, orange1.1g021654m.g,
orange1.1g021710m.g, orange1.1g021751m.g, orange1.1g021812m.g, orange1.1g021864m.g, orange1.1g022055m.g, orange1.1g022067m.g, orange1.1g022078m.g, orange1.1g022095m.g, orange1.1g022130m.g, orange1.1g022217m.g, orange1.1g022238m.g, orange1.1g022270m.g, orange1.1g022374m.g, orange1.1g022386m.g, orange1.1g022534m.g, orange1.1g022551m.g, orange1.1g022562m.g, orange1.1g022606m.g, orange1.1g022632m.g, orange1.1g022661m.g, orange1.1g022671m.g, orange1.1g022720m.g, orange1.1g022816m.g, orange1.1g022829m.g, orange1.1g022859m.g,
orange1.1g022913m.g, orange1.1g022951m.g, orange1.1g023044m.g, orange1.1g023080m.g, orange1.1g023151m.g, orange1.1g023183m.g, orange1.1g023204m.g, orange1.1g023271m.g, orange1.1g023293m.g, orange1.1g023295m.g, orange1.1g023298m.g, orange1.1g023322m.g, orange1.1g023342m.g, orange1.1g023360m.g, orange1.1g023368m.g, orange1.1g023394m.g, orange1.1g023433m.g, orange1.1g023485m.g, orange1.1g023487m.g, orange1.1g023572m.g, orange1.1g023573m.g, orange1.1g023598m.g, orange1.1g023653m.g, orange1.1g023707m.g, orange1.1g023823m.g,
orange1.1g023845m.g, orange1.1g023857m.g, orange1.1g023902m.g, orange1.1g023908m.g, orange1.1g023910m.g, orange1.1g024029m.g, orange1.1g024064m.g, orange1.1g024106m.g, orange1.1g024207m.g, orange1.1g024226m.g, orange1.1g024230m.g, orange1.1g024358m.g, orange1.1g024367m.g, orange1.1g024387m.g, orange1.1g024389m.g, orange1.1g024422m.g, orange1.1g024428m.g, orange1.1g024432m.g, orange1.1g024584m.g, orange1.1g024590m.g, orange1.1g024592m.g, orange1.1g024603m.g, orange1.1g024656m.g, orange1.1g024720m.g, orange1.1g024726m.g,
orange1.1g024745m.g, orange1.1g024791m.g, orange1.1g024847m.g, orange1.1g024884m.g, orange1.1g024892m.g, orange1.1g024893m.g, orange1.1g024973m.g, orange1.1g025015m.g, orange1.1g025171m.g, orange1.1g025251m.g, orange1.1g025296m.g, orange1.1g025311m.g, orange1.1g025319m.g, orange1.1g025363m.g, orange1.1g025382m.g, orange1.1g025401m.g, orange1.1g025469m.g, orange1.1g025493m.g, orange1.1g025524m.g, orange1.1g025542m.g, orange1.1g025545m.g, orange1.1g025547m.g, orange1.1g025577m.g, orange1.1g025617m.g, orange1.1g025626m.g,
orange1.1g025630m.g, orange1.1g025631m.g, orange1.1g025674m.g, orange1.1g025681m.g, orange1.1g025714m.g, orange1.1g025770m.g, orange1.1g025814m.g, orange1.1g025815m.g, orange1.1g025824m.g, orange1.1g025979m.g, orange1.1g025987m.g, orange1.1g026021m.g, orange1.1g026096m.g, orange1.1g026103m.g, orange1.1g026111m.g, orange1.1g026184m.g, orange1.1g026189m.g, orange1.1g026203m.g, orange1.1g026212m.g, orange1.1g026272m.g, orange1.1g026295m.g, orange1.1g026335m.g, orange1.1g026337m.g, orange1.1g026388m.g, orange1.1g026421m.g,
orange1.1g026455m.g, orange1.1g026517m.g, orange1.1g026599m.g, orange1.1g026608m.g, orange1.1g026645m.g, orange1.1g026687m.g, orange1.1g026702m.g, orange1.1g026806m.g, orange1.1g026809m.g, orange1.1g026837m.g, orange1.1g026841m.g, orange1.1g026912m.g, orange1.1g026963m.g, orange1.1g027044m.g, orange1.1g027066m.g, orange1.1g027116m.g, orange1.1g027134m.g, orange1.1g027147m.g, orange1.1g027224m.g, orange1.1g027259m.g, orange1.1g027312m.g, orange1.1g027324m.g, orange1.1g027354m.g, orange1.1g027358m.g, orange1.1g027379m.g,
orange1.1g027442m.g, orange1.1g027446m.g, orange1.1g027535m.g, orange1.1g027607m.g, orange1.1g027699m.g, orange1.1g027703m.g, orange1.1g027726m.g, orange1.1g027733m.g, orange1.1g027734m.g, orange1.1g027742m.g, orange1.1g027762m.g, orange1.1g027937m.g, orange1.1g027945m.g, orange1.1g027975m.g, orange1.1g027977m.g, orange1.1g028038m.g, orange1.1g028051m.g, orange1.1g028060m.g, orange1.1g028071m.g, orange1.1g028082m.g, orange1.1g028106m.g, orange1.1g028145m.g, orange1.1g028259m.g, orange1.1g028261m.g, orange1.1g028287m.g,
orange1.1g028292m.g, orange1.1g028342m.g, orange1.1g028364m.g, orange1.1g028393m.g, orange1.1g028417m.g, orange1.1g028509m.g, orange1.1g028569m.g, orange1.1g028581m.g, orange1.1g028623m.g, orange1.1g028635m.g, orange1.1g028701m.g, orange1.1g028705m.g, orange1.1g028718m.g, orange1.1g028931m.g, orange1.1g029059m.g, orange1.1g029067m.g, orange1.1g029074m.g, orange1.1g029087m.g, orange1.1g029091m.g, orange1.1g029094m.g, orange1.1g029129m.g, orange1.1g029149m.g, orange1.1g029174m.g, orange1.1g029183m.g, orange1.1g029191m.g,
orange1.1g029220m.g, orange1.1g029264m.g, orange1.1g029293m.g, orange1.1g029304m.g, orange1.1g029436m.g, orange1.1g029463m.g, orange1.1g029499m.g, orange1.1g029549m.g, orange1.1g029627m.g, orange1.1g029641m.g, orange1.1g029683m.g, orange1.1g029745m.g, orange1.1g029800m.g, orange1.1g029802m.g, orange1.1g029824m.g, orange1.1g029826m.g, orange1.1g029869m.g, orange1.1g030008m.g, orange1.1g030147m.g, orange1.1g030189m.g, orange1.1g030245m.g, orange1.1g030286m.g, orange1.1g030292m.g, orange1.1g030388m.g, orange1.1g030421m.g,
orange1.1g030422m.g, orange1.1g030480m.g, orange1.1g030501m.g, orange1.1g030511m.g, orange1.1g030665m.g, orange1.1g030689m.g, orange1.1g030698m.g, orange1.1g030750m.g, orange1.1g030780m.g, orange1.1g030784m.g, orange1.1g030787m.g, orange1.1g030829m.g, orange1.1g030902m.g, orange1.1g030951m.g, orange1.1g030994m.g, orange1.1g031044m.g, orange1.1g031095m.g, orange1.1g031131m.g, orange1.1g031184m.g, orange1.1g031189m.g, orange1.1g031225m.g, orange1.1g031228m.g, orange1.1g031262m.g, orange1.1g031301m.g, orange1.1g031389m.g,
orange1.1g031407m.g, orange1.1g031483m.g, orange1.1g031540m.g, orange1.1g031651m.g, orange1.1g031759m.g, orange1.1g031863m.g, orange1.1g031911m.g, orange1.1g031941m.g, orange1.1g032017m.g, orange1.1g032019m.g, orange1.1g032039m.g, orange1.1g032066m.g, orange1.1g032071m.g, orange1.1g032123m.g, orange1.1g032124m.g, orange1.1g032139m.g, orange1.1g032147m.g, orange1.1g032151m.g, orange1.1g032181m.g, orange1.1g032189m.g, orange1.1g032326m.g, orange1.1g032343m.g, orange1.1g032422m.g, orange1.1g032469m.g, orange1.1g032479m.g
